Organism: Physcomitrium patens
Source: MapMan bin assignment (MapMan 3, cosmoss V1.6)

Genes assigned to this bin (72):
Pp1s10239_2V6.1, Pp1s109_93V6.1, Pp1s10_192V6.1, Pp1s10_192V6.2, Pp1s10_296V6.1, Pp1s10_296V6.2, Pp1s118_166V6.1, Pp1s122_102V6.1, Pp1s126_121V6.1, Pp1s12_121V6.1, Pp1s13_206V6.1, Pp1s152_120V6.1, Pp1s156_30V6.1, Pp1s161_111V6.1, Pp1s170_49V6.1, Pp1s174_64V6.1, Pp1s178_66V6.1, Pp1s17_278V6.1, Pp1s17_285V6.1, Pp1s17_285V6.2, Pp1s180_35V6.1, Pp1s184_124V6.1, Pp1s184_7V6.1, Pp1s194_154V6.1, Pp1s194_178V6.1,
Pp1s213_47V6.1, Pp1s216_49V6.1, Pp1s223_127V6.1, Pp1s225_54V6.1, Pp1s23_154V6.1, Pp1s246_129V6.1, Pp1s252_23V6.1, Pp1s265_4V6.1, Pp1s265_4V6.2, Pp1s265_4V6.3, Pp1s267_81V6.1, Pp1s2_126V6.1, Pp1s301_22V6.1, Pp1s301_22V6.2, Pp1s346_22V6.1, Pp1s38_163V6.1, Pp1s38_163V6.2, Pp1s392_8V6.1, Pp1s392_8V6.2, Pp1s395_19V6.1, Pp1s395_19V6.2, Pp1s395_19V6.3, Pp1s39_149V6.1, Pp1s3_382V6.1, Pp1s403_11V6.1,
Pp1s42_171V6.1, Pp1s44_132V6.1, Pp1s44_144V6.1, Pp1s44_78V6.1, Pp1s456_6V6.1, Pp1s477_11V6.1, Pp1s51_14V6.1, Pp1s64_90V6.1, Pp1s65_271V6.1, Pp1s65_271V6.2, Pp1s72_282V6.1, Pp1s74_225V6.1, Pp1s83_69V6.1, Pp1s90_139V6.1, Pp1s90_139V6.2, Pp1s91_78V6.1, Pp1s94_96V6.1, Pp1s9_115V6.1, Pp1s9_115V6.2, Pp1s9_238V6.1, Pp1s9_381V6.1, Pp1s9_381V6.2

MapMan bin: protein > degradation > metalloprotease
Identifier: 29.5.7
Parent bin: protein > degradation
